Tetrahydrofolate biosynthesis in Syrrhaptes paradoxus

Class: Cofactor biosynthesis. Proteins placed by automatic annotation (unreviewed entries).

Sub-pathway: 5,6,7,8-tetrahydrofolate from 7,8-dihydrofolate
Step 1 of 1: dihydrofolate reductase (EC 1.5.1.3). Genes: Dhfr (SYRPAR_R04991, A0A7L3APC3)
  (6S)-5,6,7,8-tetrahydrofolate + NADP(+) = 7,8-dihydrofolate + NADPH + H(+) [RHEA:15009]
